Organism: Streptomyces cellostaticus. Proteins placed by automatic annotation (unreviewed entries).

Other members. Genes: lspA (AQI88_05390, A0A101NRN2)

Pathway: lipoprotein biosynthesis (signal peptide cleavage) (protein modification) in Streptomyces cellostaticus.
